Glycerophospholipid metabolism in Thermomonospora chromogena DSM 43794
Subsystem of EMBL GEMs Thermomonospora chromogena DSM 43794, a genome-scale metabolic model of Thermomonospora chromogena DSM 43794. It holds 85 reactions and 17 genes.
The model file names no subsystems; reactions are grouped by the subsystem or pathway that their identifiers have in BiGG, VMH, KEGG or MetaCyc, so a group may be only a fragment of its pathway.

- Dodecanoyl-ACP (n-C12:0ACP) + H+ + Phosphate => Acyl carrier protein + Dodecanoly-phosphate (n-C12:0) in the cytosol. Acyl-(acyl carrier protein):phosphate acyltransferase (C12:0), encoded by WP_093263338.1.
- Dodecanoly-phosphate (n-C12:0) + H2O => Dodecanoate (n-C12:0) + 2 H+ + Phosphate in the cytosol. Acylphosphatase (C12:0), encoded by WP_093263086.1.
- 2-Acyl-sn-glycero-3-phosphoethanolamine (n-C12:0) + ATP + Dodecanoate (n-C12:0) => AMP + Phosphatidylethanolamine (didodecanoyl, n-C12:0) + Diphosphate in the cytosol. 2-acyl-glycerophospho-ethanolamine acyltransferase (n-C12:0), no gene assigned.
- 2-Acyl-sn-glycero-3-phosphoglycerol (n-C12:0) + ATP + Dodecanoate (n-C12:0) => AMP + Phosphatidylglycerol (didodecanoyl, n-C12:0) + Diphosphate in the cytosol. 2-acyl-glycerophospho-glycerol acyltransferase (n-C12:0), no gene assigned.
- H+ + Myristoyl-ACP (n-C14:0ACP) + Phosphate => Acyl carrier protein + Tetradecanoyl-phosphate (n-C14:0) in the cytosol. Acyl-(acyl carrier protein):phosphate acyltransferase (C14:0), encoded by WP_093263338.1.
- H2O + Tetradecanoyl-phosphate (n-C14:0) => 2 H+ + Phosphate + Tetradecanoate (n-C14:0) in the cytosol. Acylphosphatase (C14:0), encoded by WP_093263086.1.
- 2-Acyl-sn-glycero-3-phosphoethanolamine (n-C14:0) + ATP + Tetradecanoate (n-C14:0) => AMP + Phosphatidylethanolamine (ditetradecanoyl, n-C14:0) + Diphosphate in the cytosol. 2-acyl-glycerophospho-ethanolamine acyltransferase (n-C14:0), no gene assigned.
- 2-Acyl-sn-glycero-3-phosphoglycerol (n-C14:0) + ATP + Tetradecanoate (n-C14:0) => AMP + Phosphatidylglycerol (ditetradecanoyl, n-C14:0) + Diphosphate in the cytosol. 2-acyl-glycerophospho-glycerol acyltransferase (n-C14:0), no gene assigned.
- H+ + Phosphate + Cis-tetradec-7-enoyl-[acyl-carrier protein] (n-C14:1) => Acyl carrier protein + Tetradecanoyl-phosphate (n-C14:1) in the cytosol. Acyl-(acyl carrier protein):phosphate acyltransferase (C14:1), encoded by WP_093263338.1.
- Glycerol 3-phosphate + Tetradecanoyl-phosphate (n-C14:1) => 1-tetradec-7-enoyl-sn-glycerol 3-phosphate + H+ + Phosphate in the cytosol. Acyl-phosphate:glycerol-3-phosphate acyltransferase (C14:1), no gene assigned.
- 1-tetradec-7-enoyl-sn-glycerol 3-phosphate + Cis-tetradec-7-enoyl-[acyl-carrier protein] (n-C14:1) => Acyl carrier protein + 1,2-ditetradec-7-enoyl-sn-glycerol 3-phosphate in the cytosol. 1-tetradec-7-enoyl-sn-glycerol 3-phosphate O-acyltransferase (n-C14:1) (EC 2.3.1.51), encoded by WP_093258759.1.
- H2O + Tetradecanoyl-phosphate (n-C14:1) => 2 H+ + Phosphate + Tetradecenoate (n-C14:1) in the cytosol. Acylphosphatase (C14:1), encoded by WP_093263086.1.
- 2-Acyl-sn-glycero-3-phosphoethanolamine (n-C14:1) + ATP + Tetradecenoate (n-C14:1) => AMP + Phosphatidylethanolamine (ditetradec-7-enoyl, n-C14:1) + Diphosphate in the cytosol. 2-acyl-glycerophospho-ethanolamine acyltransferase (n-C14:1), no gene assigned.
- H+ + Palmitoyl-ACP (n-C16:0ACP) + Phosphate => Acyl carrier protein + Hexadecanoyl-phosphate (n-C16:0) in the cytosol. Acyl-(acyl carrier protein):phosphate acyltransferase (C16:0), encoded by WP_093263338.1.
- H2O + Hexadecanoyl-phosphate (n-C16:0) => 2 H+ + Hexadecanoate (n-C16:0) + Phosphate in the cytosol. Acylphosphatase (C16:0), encoded by WP_093263086.1.
- 2-Acyl-sn-glycero-3-phosphoethanolamine (n-C16:0) + ATP + Hexadecanoate (n-C16:0) => AMP + Phosphatidylethanolamine (dihexadecanoyl, n-C16:0) + Diphosphate in the cytosol. 2-acyl-glycerophospho-ethanolamine acyltransferase (n-C16:0) (EC 2.3.1.40), no gene assigned.
- 2-Acyl-sn-glycero-3-phosphoglycerol (n-C16:0) + ATP + Hexadecanoate (n-C16:0) => AMP + Phosphatidylglycerol (dihexadecanoyl, n-C16:0) + Diphosphate in the cytosol. 2-acyl-glycerophospho-glycerol acyltransferase (n-C16:0), no gene assigned.
- H+ + Cis-hexadec-9-enoyl-[acyl-carrier protein] (n-C16:1) + Phosphate => Acyl carrier protein + Hexadecanoyl-phosphate (n-C16:1) in the cytosol. Acyl-(acyl carrier protein):phosphate acyltransferase (C16:1), encoded by WP_093263338.1.
- H2O + Hexadecanoyl-phosphate (n-C16:1) => 2 H+ + Hexadecenoate (n-C16:1) + Phosphate in the cytosol. Acylphosphatase (C16:1), encoded by WP_093263086.1.
- 2-Acyl-sn-glycero-3-phosphoethanolamine (n-C16:1) + ATP + Hexadecenoate (n-C16:1) => AMP + Phosphatidylethanolamine (dihexadec-9enoyl, n-C16:1) + Diphosphate in the cytosol. 2-acyl-glycerophospho-ethanolamine acyltransferase (n-C16:1), no gene assigned.
- H+ + Octadecanoyl-ACP (n-C18:0ACP) + Phosphate => Acyl carrier protein + Octadecanoyl-phosphate (n-C18:0) in the cytosol. Acyl-(acyl carrier protein):phosphate acyltransferase (C18:0), encoded by WP_093263338.1.
- H2O + Octadecanoyl-phosphate (n-C18:0) => 2 H+ + Octadecanoate (n-C18:0) + Phosphate in the cytosol. Acylphosphatase (C18:0), encoded by WP_093263086.1.
- 2-Acyl-sn-glycero-3-phosphoethanolamine (n-C18:0) + ATP + Octadecanoate (n-C18:0) => AMP + Phosphatidylethanolamine (dioctadecanoyl, n-C18:0) + Diphosphate in the cytosol. 2-acyl-glycerophospho-ethanolamine acyltransferase (n-C18:0) (EC 2.3.1.40), no gene assigned.
- 2-Acyl-sn-glycero-3-phosphoglycerol (n-C18:0) + ATP + Octadecanoate (n-C18:0) => AMP + Phosphatidylglycerol (dioctadecanoyl, n-C18:0) + Diphosphate in the cytosol. 2-acyl-glycerophospho-glycerol acyltransferase (n-C18:0), no gene assigned.
- H+ + Cis-octadec-11-enoyl-[acyl-carrier protein] (n-C18:1) + Phosphate => Acyl carrier protein + Octadecanoyl-phosphate (n-C18:1) in the cytosol. Acyl-(acyl carrier protein):phosphate acyltransferase (C18:1), encoded by WP_093263338.1.
- H2O + Octadecanoyl-phosphate (n-C18:1) => 2 H+ + Octadecenoate (n-C18:1) + Phosphate in the cytosol. Acylphosphatase (C18:1), encoded by WP_093263086.1.
- 2-Acyl-sn-glycero-3-phosphoglycerol (n-C18:1) + ATP + Octadecenoate (n-C18:1) => AMP + Phosphatidylglycerol (dioctadec-11-enoyl, n-C18:1) + Diphosphate in the cytosol. 2-acyl-glycerophospho-glycerol acyltransferase (n-C18:1), no gene assigned.
- 1,2-Diacyl-sn-glycerol (dihexadecanoyl, n-C16:0) + ATP => ADP + H+ + 1,2-dihexadecanoyl-sn-glycerol 3-phosphate in the cytosol. Diacylglycerol kinase (n-C16:0) (EC 2.7.1.107), encoded by WP_093259425.1.
- CTP + H+ + 1,2-dihexadecanoyl-sn-glycerol 3-phosphate => CDP-1,2-dihexadecanoylglycerol + Diphosphate in the cytosol. CDP-diacylglycerol synthetase (n-C16:0) (EC 2.7.7.41), encoded by WP_093259501.1 or WP_093263965.1.
- CDP-1,2-dihexadecanoylglycerol + Glycerol 3-phosphate => CMP + H+ + Phosphatidylglycerophosphate (dihexadecanoyl, n-C16:0) in the cytosol. Phosphatidylglycerol synthase (n-C16:0) (EC 2.7.8.5), encoded by WP_093259610.1 or WP_093260779.1.
- 1,2-Diacyl-sn-glycerol (dioctadec-11-enoyl, n-C18:1) + ATP => ADP + H+ + 1,2-dioctadec-11-enoyl-sn-glycerol 3-phosphate in the cytosol. Diacylglycerol kinase (n-C18:1), no gene assigned.
- CTP + H+ + 1,2-dioctadec-11-enoyl-sn-glycerol 3-phosphate => CDP-1,2-dioctadec-11-enoylglycerol + Diphosphate in the cytosol. CDP-diacylglycerol synthetase (n-C18:1) (EC 2.7.7.41), encoded by WP_093263965.1.
- CDP-1,2-dioctadec-11-enoylglycerol + L-Serine => CMP + H+ + Phosphatidylserine (dioctadec-11-enoyl, n-C18:1) in the cytosol. Phosphatidylserine syntase (n-C18:1) (EC 2.7.8.8), no gene assigned.
- H+ + Phosphatidylserine (dioctadec-11-enoyl, n-C18:1) => CO2 + Phosphatidylethanolamine (dioctadec-11-enoyl, n-C18:1) in the cytosol. Phosphatidylserine decarboxylase (n-C18:1) (EC 4.1.1.65), no gene assigned.
- Sn-Glycero-3-phosphoethanolamine + H2O => Ethanolamine + Glycerol 3-phosphate + H+ in the cytosol. Glycerophosphodiester phosphodiesterase (Glycerophosphoethanolamine) (EC 3.1.4.46), encoded by WP_093258631.1 or WP_093259169.1 or WP_093259440.1 or WP_093261560.1.
- Dodecanoyl-ACP (n-C12:0ACP) + Glycerol 3-phosphate => 1-dodecanoyl-sn-glycerol 3-phosphate + Acyl carrier protein in the cytosol. Glycerol-3-phosphate acyltransferase (C12:0) (EC 2.3.1.15), no gene assigned.
- 1-dodecanoyl-sn-glycerol 3-phosphate + Dodecanoyl-ACP (n-C12:0ACP) => Acyl carrier protein + 1,2-didodecanoyl-sn-glycerol 3-phosphate in the cytosol. 1-tetradecanoyl-sn-glycerol 3-phosphate O-acyltransferase (n-C12:0) (EC 2.3.1.51), encoded by WP_093258759.1.
- CTP + H+ + 1,2-didodecanoyl-sn-glycerol 3-phosphate => CDP-1,2-didodecanoylglycerol + Diphosphate in the cytosol. CDP-diacylglycerol synthetase (n-C12:0) (EC 2.7.7.41), encoded by WP_093263965.1.
- CDP-1,2-didodecanoylglycerol + H2O => CMP + 2 H+ + 1,2-didodecanoyl-sn-glycerol 3-phosphate in the cytosol. CDP-Diacylglycerol pyrophostatase (n-C12:0) (EC 3.6.1.26), no gene assigned.
- Glycerol 3-phosphate + Myristoyl-ACP (n-C14:0ACP) => 1-tetradecanoyl-sn-glycerol 3-phosphate + Acyl carrier protein in the cytosol. Glycerol-3-phosphate acyltransferase (C14:0) (EC 2.3.1.15), no gene assigned.
- 1-tetradecanoyl-sn-glycerol 3-phosphate + Myristoyl-ACP (n-C14:0ACP) => Acyl carrier protein + 1,2-ditetradecanoyl-sn-glycerol 3-phosphate in the cytosol. 1-tetradecanoyl-sn-glycerol 3-phosphate O-acyltransferase (n-C14:0) (EC 2.3.1.51), encoded by WP_093258759.1.
- CTP + H+ + 1,2-ditetradecanoyl-sn-glycerol 3-phosphate => CDP-1,2-ditetradecanoylglycerol + Diphosphate in the cytosol. CDP-diacylglycerol synthetase (n-C14:0) (EC 2.7.7.41), encoded by WP_093263965.1.
- CDP-1,2-ditetradecanoylglycerol + H2O => CMP + 2 H+ + 1,2-ditetradecanoyl-sn-glycerol 3-phosphate in the cytosol. CDP-Diacylglycerol pyrophostatase (n-C14:0) (EC 3.6.1.26), no gene assigned.
- Glycerol 3-phosphate + Palmitoyl-ACP (n-C16:0ACP) => 1-hexadecanoyl-sn-glycerol 3-phosphate + Acyl carrier protein in the cytosol. Glycerol-3-phosphate acyltransferase (C16:0) (EC 2.3.1.15), no gene assigned.
- 1-hexadecanoyl-sn-glycerol 3-phosphate + Palmitoyl-ACP (n-C16:0ACP) => Acyl carrier protein + 1,2-dihexadecanoyl-sn-glycerol 3-phosphate in the cytosol. 1-hexadecanoyl-sn-glycerol 3-phosphate O-acyltransferase (n-C16:0) (EC 2.3.1.51), encoded by WP_093257355.1 or WP_093258759.1 or WP_093259945.1.
- Glycerol 3-phosphate + Cis-hexadec-9-enoyl-[acyl-carrier protein] (n-C16:1) => 1-hexadec-9-enoyl-sn-glycerol 3-phosphate + Acyl carrier protein in the cytosol. Glycerol-3-phosphate acyltransferase (C16:1) (EC 2.3.1.15), no gene assigned.
- 1-hexadec-9-enoyl-sn-glycerol 3-phosphate + Cis-hexadec-9-enoyl-[acyl-carrier protein] (n-C16:1) => Acyl carrier protein + 1,2-dihexadec-9-enoyl-sn-glycerol 3-phosphate in the cytosol. 1-hexadec-7-enoyl-sn-glycerol 3-phosphate O-acyltransferase (n-C16:1) (EC 2.3.1.51), encoded by WP_093257355.1 or WP_093258759.1.
- CTP + H+ + 1,2-dihexadec-9-enoyl-sn-glycerol 3-phosphate => CDP-1,2-dihexadec-9-enoylglycerol + Diphosphate in the cytosol. CDP-diacylglycerol synthetase (n-C16:1) (EC 2.7.7.41), encoded by WP_093263965.1.
- CDP-1,2-dihexadec-9-enoylglycerol + H2O => CMP + 2 H+ + 1,2-dihexadec-9-enoyl-sn-glycerol 3-phosphate in the cytosol. CDP-Diacylglycerol pyrophostatase (n-C16:1) (EC 3.6.1.26), no gene assigned.
- Glycerol 3-phosphate + Octadecanoyl-ACP (n-C18:0ACP) => 1-octadecanoyl-sn-glycerol 3-phosphate + Acyl carrier protein in the cytosol. Glycerol-3-phosphate acyltransferase (C18:0) (EC 2.3.1.15), no gene assigned.
- 1-octadecanoyl-sn-glycerol 3-phosphate + Octadecanoyl-ACP (n-C18:0ACP) => Acyl carrier protein + 1,2-dioctadecanoyl-sn-glycerol 3-phosphate in the cytosol. 1-octadecanoyl-sn-glycerol 3-phosphate O-acyltransferase (n-C18:0) (EC 2.3.1.51), encoded by WP_093257355.1 or WP_093258759.1.
- CTP + H+ + 1,2-dioctadecanoyl-sn-glycerol 3-phosphate => CDP-1,2-dioctadecanoylglycerol + Diphosphate in the cytosol. CDP-diacylglycerol synthetase (n-C18:0) (EC 2.7.7.41), encoded by WP_093263965.1.
- CDP-1,2-dioctadecanoylglycerol + H2O => CMP + 2 H+ + 1,2-dioctadecanoyl-sn-glycerol 3-phosphate in the cytosol. CDP-Diacylglycerol pyrophostatase (n-C18:0) (EC 3.6.1.26), no gene assigned.
- Glycerol 3-phosphate + Cis-octadec-11-enoyl-[acyl-carrier protein] (n-C18:1) => 1-octadec-11-enoyl-sn-glycerol 3-phosphate + Acyl carrier protein in the cytosol. Glycerol-3-phosphate acyltransferase (C18:1) (EC 2.3.1.15), no gene assigned.
- 1-octadec-11-enoyl-sn-glycerol 3-phosphate + Cis-octadec-11-enoyl-[acyl-carrier protein] (n-C18:1) => Acyl carrier protein + 1,2-dioctadec-11-enoyl-sn-glycerol 3-phosphate in the cytosol. 1-octadec-7-enoyl-sn-glycerol 3-phosphate O-acyltransferase (n-C18:1) (EC 2.3.1.51), encoded by WP_093257355.1 or WP_093258759.1.
- Glycerol 3-phosphate + Nicotinamide adenine dinucleotide <=> Dihydroxyacetone phosphate + H+ + Nicotinamide adenine dinucleotide - reduced in the cytosol. Glycerol-3-phosphate dehydrogenase (NAD) (EC 1.1.1.94), encoded by WP_093257354.1 or WP_093258001.1 or WP_093259077.1.
- Glycerophosphoglycerol + H2O => Glycerol + Glycerol 3-phosphate + H+ in the cytosol. Glycerophosphodiester phosphodiesterase (Glycerophosphoglycerol) (EC 3.1.4.46), encoded by WP_093258631.1 or WP_093259169.1.
- 2-tetradec-7-enoyl-sn-glycerol 3-phosphate + H2O => Glycerol 3-phosphate + 2 H+ + Tetradecenoate (n-C14:1) in the cytosol. Lysophospholipase L2 (2-acylglycerophosphotidate, n-C14:1) (EC 3.1.1.5), no gene assigned.
- 2-hexadec-9-enoyl-sn-glycerol 3-phosphate + H2O => Glycerol 3-phosphate + 2 H+ + Hexadecenoate (n-C16:1) in the cytosol. Lysophospholipase L2 (2-acylglycerophosphotidate, n-C16:1), no gene assigned.
- H2O + 1,2-dihexadecanoyl-sn-glycerol 3-phosphate => 1,2-Diacyl-sn-glycerol (dihexadecanoyl, n-C16:0) + Phosphate in the periplasm. Phosphatidate phosphatase (periplasmic, n-C16:0) (EC 3.1.3.4), no gene assigned.
- H2O + 1,2-dioctadec-11-enoyl-sn-glycerol 3-phosphate => 1,2-Diacyl-sn-glycerol (dioctadec-11-enoyl, n-C18:1) + Phosphate in the periplasm. Phosphatidate phosphatase (periplasmic, n-C18:1), no gene assigned.
- H2O + Phosphatidylglycerophosphate (dihexadecanoyl, n-C16:0) => Phosphatidylglycerol (dihexadecanoyl, n-C16:0) + Phosphate in the periplasm. Phosphatidylglycerol phosphate phosphatase (periplasm, n-C16:0) (EC 3.1.3.27), no gene assigned.
- H2O + Phosphatidylglycerol (dihexadecanoyl, n-C16:0) => 2-Acyl-sn-glycero-3-phosphoglycerol (n-C16:0) + H+ + Hexadecanoate (n-C16:0) in the periplasm. Phospholipase A1 (phosphatidylglycerol, n-C16:0) (periplasm), no gene assigned.
- H2O + Phosphatidylglycerol (dihexadecanoyl, n-C16:0) => 1-Acyl-sn-glycero-3-phosphoglycerol (n-C16:0) + H+ + Hexadecanoate (n-C16:0) in the periplasm. Phospholipase A2 (phosphatidylglycerol, n-C16:0) (periplasm), no gene assigned.
- 1-Acyl-sn-glycero-3-phosphoglycerol (n-C16:0) + H2O => Glycerophosphoglycerol + H+ + Hexadecanoate (n-C16:0) in the periplasm. Lysophospholipase L1 (2-acylglycerophosphoglycerol, n-C16:0) (periplasm), no gene assigned.
- H2O + 1,2-ditetradec-7-enoyl-sn-glycerol 3-phosphate => 2-tetradec-7-enoyl-sn-glycerol 3-phosphate + Tetradecenoate (n-C14:1) in the periplasm. Phospholipase A1 (phosphatidate, n-C14:1) (periplasm) (EC 3.1.1.32), no gene assigned.
- H2O + 1,2-dihexadec-9-enoyl-sn-glycerol 3-phosphate => 2-hexadec-9-enoyl-sn-glycerol 3-phosphate + Hexadecenoate (n-C16:1) in the periplasm. Phospholipase A1 (phosphatidate, n-C16:1) (periplasm), no gene assigned.
- H2O + Phosphatidylethanolamine (didodecanoyl, n-C12:0) => 2-Acyl-sn-glycero-3-phosphoethanolamine (n-C12:0) + Dodecanoate (n-C12:0) + H+ in the periplasm. Phospholipase A1 (phosphatidylethanolamine, n-C12:0) (periplasm), no gene assigned.
- H2O + Phosphatidylethanolamine (ditetradecanoyl, n-C14:0) => 2-Acyl-sn-glycero-3-phosphoethanolamine (n-C14:0) + H+ + Tetradecanoate (n-C14:0) in the periplasm. Phospholipase A1 (phosphatidylethanolamine, n-C14:0) (periplasm), no gene assigned.
- H2O + Phosphatidylethanolamine (ditetradec-7-enoyl, n-C14:1) => 2-Acyl-sn-glycero-3-phosphoethanolamine (n-C14:1) + H+ + Tetradecenoate (n-C14:1) in the periplasm. Phospholipase A1 (phosphatidylethanolamine, n-C14:1) (periplasm), no gene assigned.
- H2O + Phosphatidylethanolamine (dihexadecanoyl, n-C16:0) => 2-Acyl-sn-glycero-3-phosphoethanolamine (n-C16:0) + H+ + Hexadecanoate (n-C16:0) in the periplasm. Phospholipase A1 (phosphatidylethanolamine, n-C16:0) (periplasm) (EC 3.1.1.32), no gene assigned.
- H2O + Phosphatidylethanolamine (dihexadec-9enoyl, n-C16:1) => 2-Acyl-sn-glycero-3-phosphoethanolamine (n-C16:1) + H+ + Hexadecenoate (n-C16:1) in the periplasm. Phospholipase A1 (phosphatidylethanolamine, n-C16:1) (periplasm), no gene assigned.
- H2O + Phosphatidylethanolamine (dioctadecanoyl, n-C18:0) => 2-Acyl-sn-glycero-3-phosphoethanolamine (n-C18:0) + H+ + Octadecanoate (n-C18:0) in the periplasm. Phospholipase A1 (phosphatidylethanolamine, n-C18:0) (periplasm) (EC 3.1.1.32), no gene assigned.
- H2O + Phosphatidylglycerol (didodecanoyl, n-C12:0) => 2-Acyl-sn-glycero-3-phosphoglycerol (n-C12:0) + Dodecanoate (n-C12:0) + H+ in the periplasm. Phospholipase A1 (phosphatidylglycerol, n-C12:0) (periplasm), no gene assigned.
- H2O + Phosphatidylglycerol (ditetradecanoyl, n-C14:0) => 2-Acyl-sn-glycero-3-phosphoglycerol (n-C14:0) + H+ + Tetradecanoate (n-C14:0) in the periplasm. Phospholipase A1 (phosphatidylglycerol, n-C14:0) (periplasm), no gene assigned.
- H2O + Phosphatidylglycerol (dioctadecanoyl, n-C18:0) => 2-Acyl-sn-glycero-3-phosphoglycerol (n-C18:0) + H+ + Octadecanoate (n-C18:0) in the periplasm. Phospholipase A1 (phosphatidylglycerol, n-C18:0) (periplasm), no gene assigned.
- H2O + Phosphatidylglycerol (dioctadec-11-enoyl, n-C18:1) => 2-Acyl-sn-glycero-3-phosphoglycerol (n-C18:1) + H+ + Octadecenoate (n-C18:1) in the periplasm. Phospholipase A1 (phosphatidylglycerol, n-C18:1) (periplasm), no gene assigned.
- H2O + 1,2-didodecanoyl-sn-glycerol 3-phosphate => 1-dodecanoyl-sn-glycerol 3-phosphate + Dodecanoate (n-C12:0) + H+ in the periplasm. Phospholipase A2 (phosphatidate, n-C12:0) (periplasm) (EC 3.1.1.4), no gene assigned.
- 1-dodecanoyl-sn-glycerol 3-phosphate + H2O => Dodecanoate (n-C12:0) + Glycerol 3-phosphate + H+ in the periplasm. Lysophospholipase L1 (2-acylglycerophosphotidate, n-C12:0) (periplasm) (EC 3.1.1.5), no gene assigned.
- H2O + 1,2-ditetradecanoyl-sn-glycerol 3-phosphate => 1-tetradecanoyl-sn-glycerol 3-phosphate + H+ + Tetradecanoate (n-C14:0) in the periplasm. Phospholipase A2 (phosphatidate, n-C14:0) (periplasm) (EC 3.1.1.4), no gene assigned.
- 1-tetradecanoyl-sn-glycerol 3-phosphate + H2O => Glycerol 3-phosphate + H+ + Tetradecanoate (n-C14:0) in the periplasm. Lysophospholipase L1 (2-acylglycerophosphotidate, n-C14:0) (periplasm) (EC 3.1.1.5), no gene assigned.
- H2O + 1,2-dioctadecanoyl-sn-glycerol 3-phosphate => 1-octadecanoyl-sn-glycerol 3-phosphate + H+ + Octadecanoate (n-C18:0) in the periplasm. Phospholipase A2 (phosphatidate, n-C18:0) (periplasm) (EC 3.1.1.4), no gene assigned.
- 1-octadecanoyl-sn-glycerol 3-phosphate + H2O => Glycerol 3-phosphate + H+ + Octadecanoate (n-C18:0) in the periplasm. Lysophospholipase L1 (2-acylglycerophosphotidate, n-C18:0) (periplasm) (EC 3.1.1.5), no gene assigned.
- H2O + Phosphatidylethanolamine (dioctadec-11-enoyl, n-C18:1) => 1-Acyl-sn-glycero-3-phosphoethanolamine (n-C18:1) + H+ + Octadecenoate (n-C18:1) in the periplasm. Phospholipase A2 (phosphatidylethanolamine, n-C18:1) (periplasm), no gene assigned.
- 1-Acyl-sn-glycero-3-phosphoethanolamine (n-C18:1) + H2O => Sn-Glycero-3-phosphoethanolamine + H+ + Octadecenoate (n-C18:1) in the periplasm. Lysophospholipase L1 (2-acylglycerophosphoethanolamine, n-C18:1) (periplasm), no gene assigned.

Genes: WP_093263338.1, WP_093258759.1, WP_093257355.1, WP_093259945.1, WP_093263086.1, WP_093259425.1, WP_093263965.1, WP_093259501.1, WP_093257354.1, WP_093258001.1, WP_093259077.1, WP_093258631.1, WP_093259169.1, WP_093259440.1, WP_093261560.1, WP_093259610.1, WP_093260779.1